S-adenosylmethioninamine biosynthesis in Mus spicilegus

Class: Amine and polyamine biosynthesis. Proteins placed by automatic annotation (unreviewed entries).

Sub-pathway: S-adenosylmethioninamine from S-adenosyl-L-methionine
Step 1 of 1: adenosylmethionine decarboxylase (EC 4.1.1.50). Genes: ENSMSIG00000000270.1 (A0A8C6G4U1), ENSMSIG00000021196.1 (A0A8C6HQL6)
  S-adenosyl-L-methionine + H(+) = S-adenosyl 3-(methylsulfanyl)propylamine + CO2 [RHEA:15981]
